Organism: Solanum lycopersicum

Receptors in cell-cell communication lists:
K4C5G3: listed by PlantPhoneDB; from orthologs

Ligand: K4B130